Organism: Desulfosoma caldarium. Proteins placed by automatic annotation (unreviewed entries).

Sub-pathway: pyridoxine 5'-phosphate from D-erythrose 4-phosphate
Step 3 of 5: phosphoserine transaminase (EC 2.6.1.52). Genes: serC (EDC27_1703, A0A3N1UPM5)
  O-phospho-L-serine + 2-oxoglutarate = 3-phosphooxypyruvate + L-glutamate [RHEA:14329]
  4-(phosphooxy)-L-threonine + 2-oxoglutarate = (R)-3-hydroxy-2-oxo-4-phosphooxybutanoate + L-glutamate [RHEA:16573]
Step 4 of 5: 4-hydroxythreonine-4-phosphate dehydrogenase (EC 1.1.1.262). Genes: pdxA (EDC27_2460, A0A3N1UIV5)
  4-(phosphooxy)-L-threonine + NAD(+) = 3-amino-2-oxopropyl phosphate + CO2 + NADH [RHEA:32275]
Step 5 of 5: pyridoxine 5'-phosphate synthase (EC 2.6.99.2). Genes: pdxJ (EDC27_0315, A0A3N1VM77)
  3-amino-2-oxopropyl phosphate + 1-deoxy-D-xylulose 5-phosphate = pyridoxine 5'-phosphate + phosphate + 2 H2O + H(+) [RHEA:15265]

Pathway: pyridoxine 5'-phosphate biosynthesis (cofactor biosynthesis) in Desulfosoma caldarium.
